L-proline biosynthesis in Kluyvera genomosp. 2

Class: Amino-acid biosynthesis. Proteins placed by automatic annotation (unreviewed entries).

Sub-pathway: L-glutamate 5-semialdehyde from L-glutamate
Step 1 of 2: glutamate 5-kinase (EC 2.7.2.11). Genes: proB (C8256_21785, A0A2T2XWM7)
  L-glutamate + ATP = L-glutamyl 5-phosphate + ADP [RHEA:14877]
Step 2 of 2: glutamate-5-semialdehyde dehydrogenase (EC 1.2.1.41). Genes: proA (C8256_21780, A0A2T2XWV2)
  L-glutamate 5-semialdehyde + phosphate + NADP(+) = L-glutamyl 5-phosphate + NADPH + H(+) [RHEA:19541]

Sub-pathway: L-proline from L-glutamate 5-semialdehyde
Step 1 of 1: pyrroline-5-carboxylate reductase (EC 1.5.1.2). Genes: proC (C8256_15080, A0A2T2Y0K7)
  L-proline + NADP(+) = (S)-1-pyrroline-5-carboxylate + NADPH + 2 H(+) [RHEA:14109]
  L-proline + NAD(+) = (S)-1-pyrroline-5-carboxylate + NADH + 2 H(+) [RHEA:14105]
